Phenylalanine, tyrosine and tryptophan biosynthesis in Saccharomyces cerevisiae S288C
Subsystem of ecYeastGEM_batch (ecModels, model), a genome-scale metabolic model of Saccharomyces cerevisiae S288C. It holds 48 reactions and 19 genes.

reaction | equation | compartment | EC | gene rule | PMID
2-deoxy-D-arabino-heptulosonate 7-phosphate synthetase (arm) | D-erythrose 4-phosphate + H2O + phosphoenolpyruvate → pmet_r_0020 | mitochondrion | - | ARO3 [YDR035W] or ARO4 [YBR249C] | -
2-deoxy-D-arabino-heptulosonate 7-phosphate synthetase (No1) | pmet_r_0020 [mitochondrion] + 2.2769e-06 prot_P14843 [cytoplasm] → 7-phospho-2-dehydro-3-deoxy-D-arabino-heptonic acid [mitochondrion] + phosphate [mitochondrion] | several | - | ARO3 [YDR035W] | -
2-deoxy-D-arabino-heptulosonate 7-phosphate synthetase (No2) | pmet_r_0020 [mitochondrion] + 2.2769e-06 prot_P32449 [cytoplasm] → 7-phospho-2-dehydro-3-deoxy-D-arabino-heptonic acid [mitochondrion] + phosphate [mitochondrion] | several | - | ARO4 [YBR249C] | -
3-deoxy-D-arabino-heptulosonate 7-phosphate synthetase (arm) | D-erythrose 4-phosphate + H2O + phosphoenolpyruvate → pmet_r_0042 | cytoplasm | - | ARO4 [YBR249C] or ARO3 [YDR035W] | -
3-deoxy-D-arabino-heptulosonate 7-phosphate synthetase (No1) | 2.2769e-06 prot_P32449 + pmet_r_0042 → 7-phospho-2-dehydro-3-deoxy-D-arabino-heptonic acid + phosphate | cytoplasm | - | ARO4 [YBR249C] | -
3-dehydroquinate synthase (No1) | 7-phospho-2-dehydro-3-deoxy-D-arabino-heptonic acid + 8.9606e-07 prot_P08566 → 3-dehydroquinate + phosphate | cytoplasm | - | ARO1 [YDR127W] | -
3-dehydroquinate dehydratase (No1) | 3-dehydroquinate + 8.9606e-07 prot_P08566 → 3-dehydroshikimate + H2O | cytoplasm | - | ARO1 [YDR127W] | -
shikimate dehydrogenase (No1) | 3-dehydroshikimate + H+ + NADPH + 2.898e-06 prot_P08566 → NADP(+) + shikimate | cytoplasm | - | ARO1 [YDR127W] | -
prephenate dehydrogenase (NADP) (No1) | NADP(+) + prephenate + 1.0562e-05 prot_P20049 → 3-(4-hydroxyphenyl)pyruvate + CO2 + NADPH | cytoplasm | - | TYR1 [YBR166C] | -
tyrosine transaminase (No1) | 3-(4-hydroxyphenyl)pyruvate + L-glutamate + 2.3148e-07 prot_P53090 → 2-oxoglutarate + L-tyrosine | cytoplasm | - | ARO8 [YGL202W] | -
aspartate transaminase (No1) | 2-oxoglutarate + L-aspartate + 8.6266e-07 prot_P23542 → L-glutamate + oxaloacetate | cytoplasm | - | AAT2 [YLR027C] | -
2-aminoadipate transaminase (arm) | 2-oxoadipic acid + L-glutamate → pmet_r_0018 | cytoplasm | - | YER152C or ARO8 [YGL202W] or BNA3 [YJL060W] | -
2-aminoadipate transaminase (No1) | pmet_r_0018 + 1.8038e-07 prot_P10356 → 2-oxoglutarate + L-2-aminoadipate | cytoplasm | - | YER152C | -
L-erythro-4-hydroxyglutamate:2-oxoglutarate aminotransferase (No1) | 2-oxoglutarate + erythro-4-hydroxy-L-glutamic acid + 8.6266e-07 prot_P23542 → 4-hydroxy-2-oxoglutarate + L-glutamate | cytoplasm | - | AAT2 [YLR027C] | -
histidinol-phosphate transaminase (No1) | 3-(imidazol-4-yl)-2-oxopropyl dihydrogen phosphate + L-glutamate + 8.9606e-08 prot_P07172 → 2-oxoglutarate + L-histidinol phosphate | cytoplasm | - | HIS5 [YIL116W] | -
phenylalanine transaminase (No1) | 2-oxoglutarate + L-phenylalanine + 2.3148e-07 prot_P53090 → keto-phenylpyruvate + L-glutamate | cytoplasm | - | ARO8 [YGL202W] | -
tryptophan transaminase (No1) | keto-phenylpyruvate + L-tryptophan + 7.9365e-07 prot_P38840 → indole-3-pyruvate + L-phenylalanine | cytoplasm | - | ARO9 [YHR137W] | -
phenylalanine transaminase (No1) | L-phenylalanine + pyruvate + 2.3148e-07 prot_P38840 → keto-phenylpyruvate + L-alanine | cytoplasm | - | ARO9 [YHR137W] | -
phenylalanine transaminase (reversible) (No1) | keto-phenylpyruvate + L-glutamate + 2.3148e-07 prot_P53090 → 2-oxoglutarate + L-phenylalanine | cytoplasm | - | ARO8 [YGL202W] | -
tryptophan transaminase (No1) | 2-oxoglutarate + L-tryptophan + 7.9365e-07 prot_P53090 → indole-3-pyruvate + L-glutamate | cytoplasm | - | ARO8 [YGL202W] | -
aspartate transaminase (reversible) (No1) | L-glutamate + oxaloacetate + 4.8393e-07 prot_P23542 → 2-oxoglutarate + L-aspartate | cytoplasm | - | AAT2 [YLR027C] | -
2-aminoadipate transaminase (reversible) (arm) | 2-oxoglutarate + L-2-aminoadipate → pmet_r_0018_REV | cytoplasm | - | YER152C or ARO8 [YGL202W] or BNA3 [YJL060W] | -
2-aminoadipate transaminase (reversible) (No1) | 9.992e-07 prot_P10356 + pmet_r_0018_REV → 2-oxoadipic acid + L-glutamate | cytoplasm | - | YER152C | -
2-aminoadipate transaminase (reversible) (No2) | 9.992e-07 prot_P53090 + pmet_r_0018_REV → 2-oxoadipic acid + L-glutamate | cytoplasm | - | ARO8 [YGL202W] | -
2-aminoadipate transaminase (reversible) (No3) | 3.6216e-05 prot_P47039 + pmet_r_0018_REV → 2-oxoadipic acid + L-glutamate | cytoplasm | - | BNA3 [YJL060W] | -
tyrosine transaminase (reversible) (No1) | 2-oxoglutarate + L-tyrosine + 5.5556e-07 prot_P53090 → 3-(4-hydroxyphenyl)pyruvate + L-glutamate | cytoplasm | - | ARO8 [YGL202W] | -
tyrosine transaminase (No1) | 3-(4-hydroxyphenyl)pyruvate + L-alanine + 1.8038e-07 prot_P38840 → L-tyrosine + pyruvate | cytoplasm | - | ARO9 [YHR137W] | -
tyrosine transaminase (reversible) (No1) | L-tyrosine + pyruvate + 5.5556e-07 prot_P38840 → 3-(4-hydroxyphenyl)pyruvate + L-alanine | cytoplasm | - | ARO9 [YHR137W] | -
phenylalanine transaminase (reversible) (No1) | keto-phenylpyruvate + L-alanine + 1.8038e-07 prot_P38840 → L-phenylalanine + pyruvate | cytoplasm | - | ARO9 [YHR137W] | -
2-aminoadipate transaminase (No2) | pmet_r_0018 + 2.3148e-07 prot_P53090 → 2-oxoglutarate + L-2-aminoadipate | cytoplasm | - | ARO8 [YGL202W] | -
2-aminoadipate transaminase (No3) | pmet_r_0018 + 1.8038e-07 prot_P47039 → 2-oxoglutarate + L-2-aminoadipate | cytoplasm | - | BNA3 [YJL060W] | -
shikimate kinase (No1) | ATP + shikimate + 4.6296e-06 prot_P08566 → 3-phosphoshikimic acid + ADP + H+ | cytoplasm | - | ARO1 [YDR127W] | -
3-phosphoshikimate 1-carboxyvinyltransferase (No1) | 3-phosphoshikimic acid + phosphoenolpyruvate + 8.2672e-06 prot_P08566 → 5-O-(1-carboxyvinyl)-3-phosphoshikimic acid + phosphate | cytoplasm | - | ARO1 [YDR127W] | -
chorismate synthase (No1) | 5-O-(1-carboxyvinyl)-3-phosphoshikimic acid + 0.00031928 prot_P28777 → chorismate + phosphate | cytoplasm | - | ARO2 [YGL148W] | -
anthranilate synthase (No1) | chorismate + L-glutamine + 0.00047893 prot_P00899 + 0.00047893 prot_P00937 → anthranilate + H+ + L-glutamate + pyruvate | cytoplasm | - | TRP2 [YER090W] and TRP3 [YKL211C] | -
anthranilate phosphoribosyltransferase (No1) | anthranilate + PRPP + 9.5785e-05 prot_P07285 → diphosphate + N-(5-phospho-beta-D-ribosyl)anthranilate | cytoplasm | - | TRP4 [YDR354W] | -
phosphoribosylanthranilate isomerase (No1) | N-(5-phospho-beta-D-ribosyl)anthranilate + 4.0258e-06 prot_P00912 → 1-(2-carboxyphenylamino)-1-deoxy-D-ribulose 5-phosphate | cytoplasm | - | TRP1 [YDR007W] | -
indole-3-glycerol-phosphate synthase (No1) | 1-(2-carboxyphenylamino)-1-deoxy-D-ribulose 5-phosphate + H+ + 2.5025e-05 prot_P00937 → 1-C-(indol-3-yl)glycerol 3-phosphate + CO2 + H2O | cytoplasm | - | TRP3 [YKL211C] | -
tryptophan synthase (indoleglycerol phosphate) (No1) | 1-C-(indol-3-yl)glycerol 3-phosphate + L-serine + 3.58076e-07 prot_P00931 → glyceraldehyde 3-phosphate + H2O + L-tryptophan | cytoplasm | - | TRP5 [YGL026C] | -
chorismate mutase (No1) | chorismate + 7.6947e-07 prot_P32178 → prephenate | cytoplasm | - | ARO7 [YPR060C] | -
prephenate dehydratase (No1) | H+ + prephenate + 1.4378e-07 prot_P32452 → CO2 + H2O + keto-phenylpyruvate | cytoplasm | - | PHA2 [YNL316C] | -
3-deoxy-D-arabino-heptulosonate 7-phosphate synthetase (No2) | 2.2769e-06 prot_P14843 + pmet_r_0042 → 7-phospho-2-dehydro-3-deoxy-D-arabino-heptonic acid + phosphate | cytoplasm | - | ARO3 [YDR035W] | -
aspartate transaminase (No1) | L-glutamate [mitochondrion] + oxaloacetate [mitochondrion] + 4.8393e-07 prot_Q01802 [cytoplasm] → 2-oxoglutarate [mitochondrion] + L-aspartate [mitochondrion] | several | - | AAT1 [YKL106W] | -
L-erythro-4-hydroxyglutamate:2-oxoglutarate aminotransferase (No1) | 2-oxoglutarate [mitochondrion] + erythro-4-hydroxy-L-glutamic acid [mitochondrion] + 8.6266e-07 prot_Q01802 [cytoplasm] → 4-hydroxy-2-oxoglutarate [mitochondrion] + L-glutamate [mitochondrion] | several | - | AAT1 [YKL106W] | -
aspartate transaminase (No1) | 2-oxoglutarate [peroxisome] + L-aspartate [peroxisome] + 8.6266e-07 prot_P23542 [cytoplasm] → L-glutamate [peroxisome] + oxaloacetate [peroxisome] | several | - | AAT2 [YLR027C] | -
tyrosine transaminase (No1) | 3-(4-hydroxyphenyl)pyruvate [peroxisome] + L-glutamate [peroxisome] + 4.1459e-07 prot_P23542 [cytoplasm] → 2-oxoglutarate [peroxisome] + L-tyrosine [peroxisome] | several | - | AAT2 [YLR027C] | -
L-erythro-4-hydroxyglutamate:2-oxoglutarate aminotransferase (No1) | 2-oxoglutarate [peroxisome] + erythro-4-hydroxy-L-glutamic acid [peroxisome] + 8.6266e-07 prot_P23542 [cytoplasm] → 4-hydroxy-2-oxoglutarate [peroxisome] + L-glutamate [peroxisome] | several | - | AAT2 [YLR027C] | -
aspartate transaminase (reversible) (No1) | L-glutamate [peroxisome] + oxaloacetate [peroxisome] + 4.8393e-07 prot_P23542 [cytoplasm] → 2-oxoglutarate [peroxisome] + L-aspartate [peroxisome] | several | - | AAT2 [YLR027C] | -

Genes: YER152C, ARO8, BNA3, ARO3, ARO4, ARO1, TRP4, TRP2, TRP3, AAT2, AAT1, ARO7, ARO2, HIS5, TRP1, PHA2, TYR1, TRP5, ARO9